2-deoxy-D-ribose 1-phosphate degradation in Peribacillus muralis

Class: Carbohydrate degradation. Proteins placed by automatic annotation (unreviewed entries).

Sub-pathway: D-glyceraldehyde 3-phosphate and acetaldehyde from 2-deoxy-alpha-D-ribose 1-phosphate
Step 2 of 2: deoxyribose-phosphate aldolase (EC 4.1.2.4). Genes: deoC (ABE28_010125, A0A1B3XNA6), deoC (ABE28_015485, A0A1B3XRC2)
  2-deoxy-D-ribose 5-phosphate = D-glyceraldehyde 3-phosphate + acetaldehyde [RHEA:12821]
